Pathway: Selenocompound metabolism - Peromyscus leucopus (white-footed mouse)
KEGG pathway pleu00450
Organism: Peromyscus leucopus (white-footed mouse) (Eukaryotes > Animals > Mammals > Rodents)
Derived from the reference map by orthology, which does not show that the pathway is active here.
Class: Metabolism > Metabolism of other amino acids

[Reactions]
* L-Selenocysteine => L-Alanine + Hydrogen selenide. L-Selenocysteine + Reduced acceptor <=> Hydrogen selenide + L-Alanine + Acceptor (R03599, EC 4.4.1.16). Catalysed by selenocysteine lyase: Scly (114700685).
* Hydrogen selenide => Selenophosphoric acid. ATP + Hydrogen selenide + H2O <=> AMP + Selenophosphoric acid + Orthophosphate (R03595, EC 2.7.9.3). Catalysed by selenide, water dikinase: Sephs2 (114704366), Sephs1 (114708547).
* O-Phosphoseryl-tRNA(Sec) + Selenophosphoric acid => L-Selenocysteinyl-tRNA(Sec). O-Phosphoseryl-tRNA(Sec) + Selenophosphoric acid + H2O <=> L-Selenocysteinyl-tRNA(Sec) + 2 Orthophosphate (R08224, EC 2.9.1.2). Catalysed by O-phospho-L-seryl-tRNASec:L-selenocysteinyl-tRNA synthase: Sepsecs (114690898).
* Dimethyl selenide <=> Trimethylselenonium. S-Adenosyl-L-methionine + Dimethyl selenide <=> S-Adenosyl-L-homocysteine + Trimethylselenonium (R09370, EC 2.1.1.96). Catalysed by methyltransferase: Inmt (114689706).
* Selenate => Adenylyl selenate. ATP + Selenate <=> Diphosphate + Adenylyl selenate (R04929, EC 2.7.7.4). Catalysed by 3'-phosphoadenosine 5'-phosphosulfate synthase: Papss1 (114682883).
* Se-Methyl-L-selenocysteine => Methaneselenol. Se-Methyl-L-selenocysteine + H2O <=> Pyruvate + Ammonia + Methaneselenol (R09366, EC 4.4.1.1, 4.4.1.13). Catalysed by kynurenine---oxoglutarate transaminase / cysteine-S-conjugate beta-lyase / glutamine---phenylpyruvate transaminase: Kyat3 (114681712), Kyat1 (114702736), 114709784; cystathionine gamma-lyase: Cth (114707605).
* Se-Methyl-L-selenocysteine => Methylselenopyruvate. Se-Methyl-L-selenocysteine + 4-Methylthio-2-oxobutanoic acid <=> Methylselenopyruvate + L-Methionine (R09373, EC 2.6.1.-). Catalysed by kynurenine---oxoglutarate transaminase / cysteine-S-conjugate beta-lyase / glutamine---phenylpyruvate transaminase: Kyat3, Kyat1, 114709784.
* L-Selenocystathionine => Selenohomocysteine. L-Selenocystathionine + H2O <=> Selenohomocysteine + Ammonia + Pyruvate (R04941, EC 4.4.1.13). Catalysed by kynurenine---oxoglutarate transaminase / cysteine-S-conjugate beta-lyase / glutamine---phenylpyruvate transaminase: Kyat3, Kyat1, 114709784.
* Selenohomocysteine => L-Selenomethionine. Selenohomocysteine + 5-Methyltetrahydropteroyltri-L-glutamate <=> L-Selenomethionine + Tetrahydropteroyltri-L-glutamate (R09365, EC 2.1.1.13). Catalysed by 5-methyltetrahydrofolate--homocysteine methyltransferase: Mtr (114685073).
* L-Selenomethionine => Methaneselenol. L-Selenomethionine + H2O <=> Methaneselenol + Ammonia + 2-Oxobutanoate (R04770, EC 4.4.1.1). Catalysed by cystathionine gamma-lyase: Cth.
* L-Selenomethionine => Selenomethionyl-tRNA(Met). ATP + L-Selenomethionine + tRNA(Met) <=> AMP + Diphosphate + Selenomethionyl-tRNA(Met) (R04773, EC 6.1.1.10). Catalysed by methionyl-tRNA synthetase: Mars2 (114704794), Mars1 (114704799).
* Selenite => Hydrogen selenide. Hydrogen selenide + 3 NADP+ + 3 H2O <=> Selenite + 3 NADPH + 5 H+ (R03596, EC 1.8.1.9). Catalysed by thioredoxin reductase (NADPH): Txnrd2 (114681001), Txnrd3 (114681124), Txnrd1 (114700608).
* L-Seryl-tRNA(Sec) => O-Phosphoseryl-tRNA(Sec). L-Seryl-tRNA(Sec) + ATP <=> O-Phosphoseryl-tRNA(Sec) + ADP (R08223, EC 2.7.1.164). Catalysed by O-phosphoseryl-tRNA(Sec) kinase: Pstk (114692602).
* Methylselenic acid => Methaneselenol. 2 NADPH + 2 H+ + Methylselenic acid <=> 2 NADP+ + 2 H2O + Methaneselenol (R09372, EC 1.8.1.9). Catalysed by thioredoxin reductase (NADPH): Txnrd2, Txnrd3, Txnrd1.

[Compounds on the reference map, across all species]
Protein; L-Alanine; Hydrogen selenide; Dimethyl selenide; Selenophosphoric acid; L-Selenomethionine; Selenomethionyl-tRNA(Met); Selenite; Adenylyl selenate; L-Selenocysteine; Se-Methyl-L-selenocysteine; Se-Methylselenomethionine; gamma-Glutamyl-Se-methylselenocysteine; Selenate; Selenohomocysteine; L-Selenocystathionine; Methaneselenol; L-Seryl-tRNA(Sec); L-Selenocysteinyl-tRNA(Sec); O-Phosphoseryl-tRNA(Sec); Selenodiglutathione; Glutathioselenol; Trimethylselenonium; 1-Methylseleno-N-acetyl-D-galactosamine; Methylselenic acid; Methylselenopyruvate; Methylselenocysteine Se-oxide
